Organism: Alistipes dispar. Proteins placed by automatic annotation (unreviewed entries).

Sub-pathway: S-adenosyl-L-methionine from L-methionine
Step 1 of 1: methionine adenosyltransferase (EC 2.5.1.6). Genes: metK (A5CPEGH6_06890, A0A4Y1WYI4)
  L-methionine + ATP + H2O = S-adenosyl-L-methionine + phosphate + diphosphate [RHEA:21080]

Pathway: S-adenosyl-L-methionine biosynthesis (amino-acid biosynthesis) in Alistipes dispar.
